MapMan bin: Coenzyme metabolism > coenzyme A biosynthesis > pantothenate biosynthesis
Species: Helianthus annuus
Database: MapMan bin assignment (PLAZA 5.0)
Identifier: 7.4.1
Parent bin: Coenzyme metabolism > coenzyme A biosynthesis
Child terms with annotated genes: Coenzyme metabolism > coenzyme A biosynthesis > pantothenate biosynthesis > ketopantoate hydroxymethyltransferase (2); Coenzyme metabolism > coenzyme A biosynthesis > pantothenate biosynthesis > pantoate:beta-alanine ligase (2)

Coenzyme metabolism > coenzyme A biosynthesis > pantothenate biosynthesis > ketopantoate hydroxymethyltransferase (2):
- HanXRQChr17g0562171
- HanXRQChr15g0474641

Coenzyme metabolism > coenzyme A biosynthesis > pantothenate biosynthesis > pantoate:beta-alanine ligase (2):
- HanXRQChr04g0110691
- HanXRQChr16g0514371
